Transport, Outer Membrane in Corynebacterium lubricantis DSM 45231
Subsystem of EMBL GEMs Corynebacterium lubricantis DSM 45231, a genome-scale metabolic model of Corynebacterium lubricantis DSM 45231. It holds 11 reactions and 2 genes.
The model file names no subsystems; reactions are grouped by the subsystem or pathway that their identifiers have in BiGG, VMH, KEGG or MetaCyc, so a group may be only a fragment of its pathway.

- 3-Oxoadipate [extracellular space] <-> 3-Oxoadipate [periplasm]. 3OXOADPt LPAREN ex RPAREN, no gene assigned.
- Arsenate [extracellular space] <-> Arsenate [periplasm]. Arsenate transporter (extracellular to periplasm), no gene assigned.
- Benzyl alcohol [periplasm] <-> Benzyl alcohol [extracellular space]. Benzyl alcohol transport via diffusion (extraorganism to periplasm), no gene assigned.
- Benzoate [extracellular space] <-> Benzoate [periplasm]. Benzoate transport via diffusion (extracellular to periplasm), no gene assigned.
- Fe-enterobactin [extracellular space] + H+ [periplasm] -> H+ [cytosol] + Fe-enterobactin [periplasm]. Fe-enterobactin transport via ton system (extracellular), no gene assigned.
- Hexadecenoate (n-C16:1) [extracellular space] -> Hexadecenoate (n-C16:1) [periplasm]. Hexadecenoate transport via facilitated irreversible diffusion (extracellular to periplasm), no gene assigned.
- 4-Hydroxyphenylacetate [extracellular space] <-> 4-Hydroxyphenylacetate [periplasm]. 4-hydroxyphenylacetate transport via diffusion (extracellular to periplasm), encoded by WP_018296604.1 or WP_083912671.1.
- Protoheme [periplasm] -> Protoheme [extracellular space]. Protoheme transport irreversible out via diffusion (periplasm to extracellular), no gene assigned.
- Tetradecanoate (n-C14:0) [extracellular space] -> Tetradecanoate (n-C14:0) [periplasm]. Tetradecanoate transport via facilitated irreversible diffusion (extracellular to periplasm), no gene assigned.
- Vanillin [extracellular space] <-> Vanillin [periplasm]. Vanillin transport via diffusion  extracellular to periplasm, no gene assigned.
- Vanillate [extracellular space] <-> Vanillate [periplasm]. Vanillate transport via diffusion  extracellular to periplasm, no gene assigned.